Lipid IV(A) biosynthesis in Sinomicrobium oceani

Class: Glycolipid biosynthesis. Proteins placed by automatic annotation (unreviewed entries).

Sub-pathway: lipid IV(A) from (3R)-3-hydroxytetradecanoyl-[acyl-carrier-protein] and UDP-N-acetyl-alpha-D-glucosamine
Step 2 of 6: UDP-3-O-acyl-N-acetylglucosamine deacetylase (EC 3.5.1.108); 3-hydroxyacyl-[acyl-carrier-protein] dehydratase (EC 4.2.1.59). Genes: fabZ (SAMN02927921_02736, A0A1K1QNV3)
  a UDP-3-O-[(3R)-3-hydroxyacyl]-N-acetyl-alpha-D-glucosamine + H2O = a UDP-3-O-[(3R)-3-hydroxyacyl]-alpha-D-glucosamine + acetate [RHEA:67816]
  a (3R)-hydroxyacyl-[ACP] = a (2E)-enoyl-[ACP] + H2O [RHEA:13097]
Step 6 of 6: tetraacyldisaccharide 4'-kinase (EC 2.7.1.130). Genes: lpxK (SAMN02927921_03820, A0A1K1RPG2)
  a lipid A disaccharide + ATP = a lipid IVA + ADP + H(+) [RHEA:67840]
